Pathway: Autophagy - yeast - Encephalitozoon romaleae
KEGG pathway ero04138
Organism: Encephalitozoon romaleae (Eukaryotes > Fungi > Fungi incertae sedis > Microsporidia)
Genes are placed on KEGG's reference pathway by orthology. The organism may not use every step.
Class: Cellular Processes > Transport and catabolism

Interactions and regulation (reference wiring, genes placed by orthology):
- Key: -> activation, -| inhibition, => induced expression, =| repressed expression, --- binding, -+- dissociation, ..> indirect effect, -/- lost interaction, ... state change.
- EROM_100460 [PIK3C3] -> 1-Phosphatidyl-D-myo-inositol (phosphorylation)

Genes:
- EROM_100440: ribosomal protein S6 kinase [K04345; EC 2.7.11.11]
- EROM_050740: serine palmitoyl transferase subunit 2 [K00654; EC 2.3.1.50]
- EROM_020770: serine palmitoyltransferase subunit 1 [K00654; EC 2.3.1.50]
- EROM_040630: Ser/Thr protein phosphatase 2A [K04382; EC 3.1.3.16]
- EROM_110800: translation initiation factor 2 subunit alpha [K03237]
- EROM_100460: phosphatidyl inositol-3-kinase [K00914; EC 2.7.1.137]
- EROM_030420: synaptobrevin/VAMP-like protein [K08516]
- EROM_031290: Cdc48-like AAA ATPase [K06027; EC 3.6.4.6]
- EROM_061260: hypothetical protein [K15296]
- EROM_061450: putative vacuolar protein sorting-associated Sec1-like protein [K12479]
- EROM_010950: subtilisin-like serine protease precursor [K01336; EC 3.4.21.48, 3.4.21.-]
